Organism: Acetobacter lovaniensis. Proteins placed by automatic annotation (unreviewed entries).

Sub-pathway: (R,R)-butane-2,3-diol from pyruvate
Step 2 of 3: acetolactate decarboxylase (EC 4.1.1.5). Genes: HNR55_002652 (A0A841QHY7)
  (2S)-2-acetolactate + H(+) = (R)-acetoin + CO2 [RHEA:21580]

Pathway: (R,R)-butane-2,3-diol biosynthesis (polyol metabolism) in Acetobacter lovaniensis.
